# Sesquiterpenoid and triterpenoid biosynthesis - Fischerella sp. NIES-3754
KEGG pathway fis00909
Organism: Fischerella sp. NIES-3754 (Prokaryotes > Bacteria > Cyanobacteriota > Fischerella)
Projected from a reference pathway through KEGG orthologs, so not all of it need apply to this organism.
Class: Metabolism > Metabolism of terpenoids and polyketides

Reactions
- trans,trans-Farnesyl diphosphate => Presqualene diphosphate. 2 trans,trans-Farnesyl diphosphate <=> Diphosphate + Presqualene diphosphate (R00702, EC 2.5.1.21). Catalysed by farnesyl-diphosphate farnesyltransferase: FIS3754_26870.
- Presqualene diphosphate => Squalene. Presqualene diphosphate + NADPH + H+ <=> Diphosphate + Squalene + NADP+ (R02872, EC 2.5.1.21). Catalysed by farnesyl-diphosphate farnesyltransferase: FIS3754_26870.
- Squalene <=> Diploptene (R07322, EC 5.4.99.17). Catalysed by squalene-hopene/tetraprenyl-beta-curcumene cyclase: FIS3754_26860.
- Squalene => Diplopterol. Squalene + H2O <=> Diplopterol (R07323, EC 4.2.1.129). Catalysed by squalene-hopene/tetraprenyl-beta-curcumene cyclase: FIS3754_26860.
- trans,trans-Farnesyl diphosphate => 5-epi-alpha-Selinene. trans,trans-Farnesyl diphosphate <=> 5-epi-alpha-Selinene + Diphosphate (R09890, EC 4.2.3.90). Catalysed by 5-epi-alpha-selinene synthase: FIS3754_37440.
